Organism: Oryza glaberrima

Inferred computationally, by protein orthology, from the curated rice pathway; names of forms and residue numbers follow that pathway's proteins.

Steps, following the curated links (steps without a link are placed after those that make their inputs):

1. Conversion of allantoin to allantoate
H2O + allantoin [endoplasmic reticulum lumen] → allantoate [endoplasmic reticulum lumen]
Catalyst: LOC127769448 [endoplasmic reticulum lumen], allantoinase activity (EC 3.5.2.5)
Where:
  allantoate = allantoic acid
Followed by: step 2

2. Conversion of allantoate to ureidoglycine
H2O + allantoate [endoplasmic reticulum lumen] → S-ureidoglycine [endoplasmic reticulum lumen] + CO2 [endoplasmic reticulum lumen] + NH4+ [endoplasmic reticulum lumen]
Catalyst: LOC127776171 [endoplasmic reticulum lumen], allantoate deiminase activity (EC 3.5.3.9)
Where:
  S-ureidoglycine = (S)-2-ureidoglycine zwitterion
Followed by: step 3

3. Conversion of ureidoglycine to ureidoglycolate
S-ureidoglycine [endoplasmic reticulum lumen] + H2O → S-(-)-Ureidoglycolate [endoplasmic reticulum lumen] + NH4+ [endoplasmic reticulum lumen]
Catalyst: LOC127780816 [endoplasmic reticulum lumen], ureidoglycine aminohydrolase activity (EC 3.5.3.26)
Where:
  S-(-)-Ureidoglycolate = (-)-ureidoglycolic acid
Followed by: step 4

4. Conversion of ureidoglycolate to glyoxylate
H2O + S-(-)-Ureidoglycolate [endoplasmic reticulum lumen] → glyoxylate [endoplasmic reticulum lumen] + CO2 [endoplasmic reticulum lumen] + NH4+ [endoplasmic reticulum lumen]
Catalyst: LOC127757613 [endoplasmic reticulum lumen], ureidoglycolate hydrolase activity (EC 3.5.1.116)
Where:
  glyoxylate = glyoxylic acid
Followed by: step 5

5. Conversion of glyoxylate to 2-hydroxy-3-oxopropanoic acid
glyoxylate → 2-hydroxy-3-oxopropanoic acid + CO2
Takes place in: plastid stroma
Catalyst: ORGLA01G0034800, tartronate-semialdehyde synthase activity (EC 4.1.1.47)

6. Conversion of glycerate to 3-phosphoglycerate
D-glycerate + ATP → ADP + 3PG
Takes place in: plastid stroma
Catalyst: ORGLA01G0218900 [chloroplast], glycerate kinase activity (EC 2.7.1.31)
Where:
  D-glycerate = D-glyceric acid
  3PG = 3-phosphonato-D-glycerate(3-)

Genes (6): LOC127757613, LOC127769448, LOC127776171, LOC127780816, ORGLA01G0034800, ORGLA01G0218900

Name of the pathway: Allantoin degradation
Plant Reactome R-OGL-1119502; GO: allantoin catabolic process (GO:0000256)

Parent pathway: Amine and polyamine biosynthesis